Folate biosynthesis - Treponema pallidum subsp. pallidum Nichols
KEGG pathway tpw00790
Organism: Treponema pallidum subsp. pallidum Nichols (Prokaryotes > Bacteria > Spirochaetota > Treponema)
Derived from the reference map by orthology, which does not show that the pathway is active here.
Only part of this genome's gene assignments is listed here.
Class: Metabolism > Metabolism of cofactors and vitamins

[Reactions]
  Dihydropteroate => Dihydrofolate. ATP + Dihydropteroate + L-Glutamate <=> ADP + Orthophosphate + Dihydrofolate (R02237, EC 6.3.2.12, 6.3.2.17). Catalysed by dihydrofolate synthase / folylpolyglutamate synthase: folC (TPANIC_0340).
  Tetrahydrofolate <=> THF-L-glutamate. ATP + Tetrahydrofolate + L-Glutamate <=> ADP + Orthophosphate + THF-L-glutamate (R00942, EC 6.3.2.17). Catalysed by dihydrofolate synthase / folylpolyglutamate synthase: folC.
  THF-polyglutamate <=> THF-polyglutamate. ATP + THF-polyglutamate(n) + L-Glutamate <=> ADP + Orthophosphate + THF-polyglutamate(n+1) (R04241, EC 6.3.2.17). Catalysed by dihydrofolate synthase / folylpolyglutamate synthase: folC.
